One subsystem of Dekkera_bruxellensis (Yeast-Species-GEMs, originalModels), a genome-scale metabolic model of Brettanomyces bruxellensis: 88 reactions and 20 genes.

- 3-oxooctadecanoyl-CoA + CoA -> acetyl-CoA + palmitoyl-CoA in the peroxisome. acetyl-CoA C-acyltransferase (palmitoyl-CoA) (EC 2.3.1.16), encoded by POT1 [A0A3F2Y7V7_DEKBR].
- oxygen + palmitoyl-CoA -> hexadec-2-enoyl-CoA + hydrogen peroxide in the peroxisome. acyl-CoA oxidase (hexadecanoyl-CoA) (EC 1.3.3.6), encoded by POX1 [A0A3F2XZM1_DEKBR].
- 3-oxohexacosanoyl-CoA + CoA -> acetyl-CoA + tetracosanoyl-CoA in the peroxisome. acetyl-CoA C-acyltransferase (tetracosanoyl-CoA) (EC 2.3.1.16), encoded by POT1 [A0A3F2Y7V7_DEKBR].
- oxygen + tetracosanoyl-CoA -> hydrogen peroxide + trans-tetracos-2-enoyl-CoA in the peroxisome. acyl-CoA oxidase (tetracosanoyl-CoA) (EC 1.3.3.6), encoded by POX1 [A0A3F2XZM1_DEKBR].
- 3-oxopalmitoyl-CoA + CoA -> acetyl-CoA + myristoyl-CoA in the peroxisome. acetyl-CoA C-acyltransferase (myristoyl-CoA) (EC 2.3.1.16), encoded by POT1 [A0A3F2Y7V7_DEKBR].
- myristoyl-CoA + oxygen -> hydrogen peroxide + trans-tetradec-2-enoyl-CoA in the peroxisome. acyl-CoA oxidase (tetradecanoyl-CoA) (EC 1.3.3.6), encoded by POX1 [A0A3F2XZM1_DEKBR].
- 2 acetyl-CoA <-> acetoacetyl-CoA + CoA in the cytoplasm. acetyl-CoA C-acetyltransferase (EC 2.3.1.9), encoded by ERG10 [A0A3F2Y8B3_DEKBR].
- 2 acetyl-CoA <-> acetoacetyl-CoA + CoA in the mitochondrion. acetyl-CoA C-acetyltransferase (EC 2.3.1.9), encoded by ERG10 [A0A3F2Y8B3_DEKBR].
- 3-oxotetradecanoyl-CoA + CoA -> acetyl-CoA + lauroyl-CoA in the peroxisome. acetyl-CoA C-acyltransferase (lauroyl-CoA) (EC 2.3.1.16), encoded by POT1 [A0A3F2Y7V7_DEKBR].
- lauroyl-CoA + oxygen -> hydrogen peroxide + trans-dodec-2-enoyl-CoA in the peroxisome. acyl-CoA oxidase (dodecanoyl-CoA) (EC 1.3.3.6), encoded by POX1 [A0A3F2XZM1_DEKBR].
- 3-oxodecanoyl-CoA + CoA -> acetyl-CoA + octanoyl-CoA in the peroxisome. acetyl-CoA C-acyltransferase (octanoyl-CoA) (EC 2.3.1.16), encoded by POT1 [A0A3F2Y7V7_DEKBR].
- octanoyl-CoA + oxygen -> hydrogen peroxide + trans-oct-2-enoyl-CoA in the peroxisome. acyl-CoA oxidase (octanoyl-CoA) (EC 1.3.3.6), encoded by POX1 [A0A3F2XZM1_DEKBR].
- 3-oxolauroyl-CoA + CoA -> acetyl-CoA + decanoyl-CoA in the peroxisome. acetyl-CoA C-acyltransferase (decanoyl-CoA) (EC 2.3.1.16), encoded by POT1 [A0A3F2Y7V7_DEKBR].
- decanoyl-CoA + oxygen -> hydrogen peroxide + trans-dec-2-enoyl-CoA in the peroxisome. acyl-CoA oxidase (decanoyl-CoA) (EC 1.3.3.6), encoded by POX1 [A0A3F2XZM1_DEKBR].
- acetyl-CoA + ATP + bicarbonate -> ADP + H+ + malonyl-CoA + phosphate in the mitochondrion. acetyl-Coa carboxylase (EC 6.3.4.14, 6.4.1.2), encoded by HFA1 [YMR207C].
- acetyl-CoA + ATP + bicarbonate -> ADP + H+ + malonyl-CoA + phosphate in the cytoplasm. acetyl-CoA carboxylase, reaction (EC 6.3.4.14), encoded by BPL1 [A0A3F2Y9Z9_DEKBR] and ACC1 [A0A3F2Y206_DEKBR].
- acetyl-CoA + 21 H+ + 7 malonyl-CoA + 14 NADPH -> 7 CO2 + 7 CoA + 7 H2O + 14 NADP(+) + palmitoyl-CoA in the cytoplasm. fatty-acyl-CoA synthase (n-C16:0CoA) (EC 2.3.1.86), encoded by FAS1 [A0A3F2Y2X4_DEKBR] and FAS2 [A0A3F2Y5H0_DEKBR].
- acetyl-CoA + 24 H+ + 8 malonyl-CoA + 16 NADPH -> 8 CO2 + 8 CoA + 8 H2O + 16 NADP(+) + stearoyl-CoA in the cytoplasm. fatty-acyl-CoA synthase (n-C18:0CoA) (EC 2.3.1.86), encoded by FAS1 [A0A3F2Y2X4_DEKBR] and FAS2 [A0A3F2Y5H0_DEKBR].
- hexacosanoyl-CoA + oxygen -> hydrogen peroxide + trans-hexacos-2-enoyl-CoA in the peroxisome. acyl-CoA oxidase (hexacosanoyl-CoA) (EC 1.3.3.6), encoded by POX1 [A0A3F2XZM1_DEKBR].
- acetyl-ACP + carboxyacetyl-ACP + H+ -> CO2 + ACP1 + acetoacetyl-ACP in the mitochondrion. B-ketoacyl-ACP synthase (acetoacetyl-ACP) (EC 2.3.1.41), encoded by CEM1 [A0A3F2XXQ2_DEKBR] and ACP1 [A0A3F2XZI0_DEKBR].
- H+ + NADPH + acetoacetyl-ACP -> NADP(+) + 3-hydroxybutanoyl-ACP in the mitochondrion. 3-oxoacyl-ACP reductase (3-hydroxybutanoyl-ACP) (EC 1.1.1.100), encoded by OAR1 [A0A3F2Y763_DEKBR].
- H+ + NADPH + trans-but-2-enoyl-ACP -> NADP(+) + butanoyl-ACP in the mitochondrion. enoyl-ACP reductase (butanoyl-ACP) (EC 1.3.1.104), encoded by ETR1 [A0A3F2Y7Y0_DEKBR].
- carboxyacetyl-ACP + H+ + butanoyl-ACP -> CO2 + ACP1 + 3-oxo-hexanoyl-ACP in the mitochondrion. B-ketoacyl-ACP synthase (3-oxo-hexanoyl-ACP) (EC 2.3.1.41), encoded by CEM1 [A0A3F2XXQ2_DEKBR] and ACP1 [A0A3F2XZI0_DEKBR].
- H+ + NADPH + 3-oxo-hexanoyl-ACP -> NADP(+) + 3-hydroxyhexanoyl-ACP in the mitochondrion. 3-oxoacyl-ACP reductase (3-hydroxyhexanoyl-ACP) (EC 1.1.1.100), encoded by OAR1 [A0A3F2Y763_DEKBR].
- H+ + NADPH + trans-hex-2-enoyl-ACP -> NADP(+) + hexanoyl-ACP in the mitochondrion. enoyl-ACP reductase (hexanoyl-ACP) (EC 1.3.1.104), encoded by ETR1 [A0A3F2Y7Y0_DEKBR].
- carboxyacetyl-ACP + H+ + hexanoyl-ACP -> CO2 + ACP1 + 3-oxo-octanoyl-ACP in the mitochondrion. B-ketoacyl-ACP synthase (3-oxo-octanoyl-ACP) (EC 2.3.1.41), encoded by CEM1 [A0A3F2XXQ2_DEKBR] and ACP1 [A0A3F2XZI0_DEKBR].
- H+ + NADPH + 3-oxo-octanoyl-ACP -> NADP(+) + 3-hydroxyoctanoyl-ACP in the mitochondrion. 3-oxoacyl-ACP reductase (3-hydroxyoctanoyl-ACP) (EC 1.1.1.100), encoded by OAR1 [A0A3F2Y763_DEKBR].
- H+ + NADPH + trans-oct-2-enoyl-ACP -> NADP(+) + octanoyl-ACP in the mitochondrion. enoyl-ACP reductase (octanoyl-ACP) (EC 1.3.1.104), encoded by ETR1 [A0A3F2Y7Y0_DEKBR].
- (S)-3-hydroxytetradecanoyl-CoA <-> H2O + trans-tetradec-2-enoyl-CoA in the endoplasmic reticulum membrane. B-hydroxyacyl-CoA dehydratase (trans-tetradec-2-enoyl-CoA) (EC 4.2.1.134), encoded by PHS1 [A0A3F2XYD2_DEKBR].
- H+ + NADPH + trans-tetradec-2-enoyl-CoA -> myristoyl-CoA + NADP(+) in the endoplasmic reticulum membrane. trans-2-enoyl-CoA reductase (n-C14:0CoA) (EC 1.3.1.93), encoded by TSC13 [A0A3F2Y3T6_DEKBR].
- CoA + ATP + myristate <-> myristoyl-CoA + AMP + diphosphate in the endoplasmic reticulum membrane. fatty-acid--CoA ligase (tetradecanoate), ER membrane (EC 6.2.1.3), encoded by FAA4 [YMR246W] or FAA1 [A0A3F2Y457_DEKBR].
- (S)-3-hydroxypalmitoyl-CoA <-> H2O + trans-hexadec-2-enoyl-CoA in the endoplasmic reticulum membrane. B-hydroxyacyl-CoA dehydratase (trans-hexadec-2-enoyl-CoA) (EC 4.2.1.134), encoded by PHS1 [A0A3F2XYD2_DEKBR].
- H+ + NADPH + trans-hexadec-2-enoyl-CoA -> palmitoyl-CoA + NADP(+) in the endoplasmic reticulum membrane. trans-2-enoyl-CoA reductase (n-C16:0CoA) (EC 1.3.1.93), encoded by TSC13 [A0A3F2Y3T6_DEKBR].
- malonyl-CoA + H+ + palmitoyl-CoA -> CO2 + CoA + 3-oxooctadecanoyl-CoA in the endoplasmic reticulum membrane. elongase II (3-oxooctadecanoyl-CoA) (EC 2.3.1.199), encoded by ELO2 [A0A3F2XYM5_DEKBR].
- H+ + palmitoyl-CoA + oxygen + NADH -> 2 H2O + palmitoleoyl-CoA(4-) + NAD in the endoplasmic reticulum membrane. palmitoyl-CoA desaturase (n-C16:0CoA -> n-C16:1CoA), ER membrane (EC 1.14.19.1), encoded by OLE1 [A0A3F2Y5I6_DEKBR].
- CoA + ATP + palmitoleate <-> palmitoleoyl-CoA(4-) + AMP + diphosphate in the endoplasmic reticulum membrane. fatty-acid--CoA ligase (hexadecenoate), ER membrane (EC 6.2.1.3), encoded by FAA4 [YMR246W] or FAA1 [A0A3F2Y457_DEKBR].
- CoA + ATP + palmitate <-> palmitoyl-CoA + AMP + diphosphate in the endoplasmic reticulum membrane. fatty-acid--CoA ligase (hexadecanoate), ER membrane (EC 6.2.1.3), encoded by FAA4 [YMR246W] or FAA1 [A0A3F2Y457_DEKBR].
- 3-hydroxyoctadecanoyl-CoA <-> H2O + trans-octadec-2-enoyl-CoA in the endoplasmic reticulum membrane. B-hydroxyacyl-CoA dehydratase (trans-octadec-2-enoyl-CoA) (EC 4.2.1.134), encoded by PHS1 [A0A3F2XYD2_DEKBR].
- H+ + NADPH + trans-octadec-2-enoyl-CoA -> stearoyl-CoA + NADP(+) in the endoplasmic reticulum membrane. trans-2-enoyl-CoA reductase (n-C18:0CoA) (EC 1.3.1.93), encoded by TSC13 [A0A3F2Y3T6_DEKBR].
- malonyl-CoA + H+ + stearoyl-CoA -> CO2 + CoA + 3-oxoicosanoyl-CoA in the endoplasmic reticulum membrane. elongase II or III (3-oxoicosanoyl-CoA) (EC 2.3.1.199), encoded by ELO2 [A0A3F2XYM5_DEKBR] or ELO3 [A0A3F2XZ99_DEKBR].
- H+ + stearoyl-CoA + oxygen + NADH -> 2 H2O + NAD + oleoyl-CoA in the endoplasmic reticulum membrane. stearoyl-CoA desaturase (n-C18:0CoA -> n-C18:1CoA), ER membrane (EC 1.14.19.1), encoded by OLE1 [A0A3F2Y5I6_DEKBR].
- CoA + ATP + oleate <-> oleoyl-CoA + AMP + diphosphate in the endoplasmic reticulum membrane. fatty-acid--CoA ligase (octadecenoate), ER membrane (EC 6.2.1.3), encoded by FAA4 [YMR246W] or FAA1 [A0A3F2Y457_DEKBR].
- CoA + ATP + stearate <-> stearoyl-CoA + AMP + diphosphate in the endoplasmic reticulum membrane. fatty-acid--CoA ligase (octadecanoate), ER membrane (EC 6.2.1.3), encoded by FAA4 [YMR246W] or FAA1 [A0A3F2Y457_DEKBR].
- 3-hydroxyicosanoyl-CoA <-> H2O + trans-icos-2-enoyl-CoA in the endoplasmic reticulum membrane. B-hydroxyacyl-CoA dehydratase (trans-icos-2-enoyl-CoA) (EC 4.2.1.134), encoded by PHS1 [A0A3F2XYD2_DEKBR].
- H+ + NADPH + trans-icos-2-enoyl-CoA -> icosanoyl-CoA + NADP(+) in the endoplasmic reticulum membrane. trans-2-enoyl-CoA reductase (n-C20:0CoA) (EC 1.3.1.93), encoded by TSC13 [A0A3F2Y3T6_DEKBR].
- malonyl-CoA + H+ + icosanoyl-CoA -> CO2 + CoA + 3-oxodocosanoyl-CoA in the endoplasmic reticulum membrane. elongase II or III (3-oxodocosanoyl-CoA) (EC 2.3.1.199), encoded by ELO2 [A0A3F2XYM5_DEKBR] or ELO3 [A0A3F2XZ99_DEKBR].
- 3-hydroxydocosanoyl-CoA <-> H2O + trans-docos-2-enoyl-CoA in the endoplasmic reticulum membrane. B-hydroxyacyl-CoA dehydratase (trans-docos-2-enoyl-CoA) (EC 4.2.1.134), encoded by PHS1 [A0A3F2XYD2_DEKBR].
- H+ + NADPH + trans-docos-2-enoyl-CoA -> docosanoyl-CoA + NADP(+) in the endoplasmic reticulum membrane. trans-2-enoyl-CoA reductase (n-C22:0CoA) (EC 1.3.1.93), encoded by TSC13 [A0A3F2Y3T6_DEKBR].
- malonyl-CoA + H+ + docosanoyl-CoA -> CO2 + CoA + 3-oxotetracosanoyl-CoA in the endoplasmic reticulum membrane. elongase II or III (3-oxotetracosanoyl-CoA) (EC 2.3.1.199), encoded by ELO2 [A0A3F2XYM5_DEKBR] or ELO3 [A0A3F2XZ99_DEKBR].
- 3-hydroxytetracosanoyl-CoA <-> H2O + trans-tetracos-2-enoyl-CoA in the endoplasmic reticulum membrane. B-hydroxyacyl-CoA dehydratase (trans-tetracos-2-enoyl-CoA) (EC 4.2.1.134), encoded by PHS1 [A0A3F2XYD2_DEKBR].
- H+ + NADPH + trans-tetracos-2-enoyl-CoA -> tetracosanoyl-CoA + NADP(+) in the endoplasmic reticulum membrane. trans-2-enoyl-CoA reductase (n-C24:0CoA) (EC 1.3.1.93), encoded by TSC13 [A0A3F2Y3T6_DEKBR].
- malonyl-CoA + H+ + tetracosanoyl-CoA -> CO2 + CoA + 3-oxohexacosanoyl-CoA in the endoplasmic reticulum membrane. elongase III (3-oxohexacosanoyl-CoA) (EC 2.3.1.199), encoded by ELO3 [A0A3F2XZ99_DEKBR].
- (S)-3-hydroxyhexacosanoyl-CoA <-> H2O + trans-hexacos-2-enoyl-CoA in the endoplasmic reticulum membrane. B-hydroxyacyl-CoA dehydratase (trans-hexacos-2-enoyl-CoA) (EC 4.2.1.134), encoded by PHS1 [A0A3F2XYD2_DEKBR].
- H+ + NADPH + trans-hexacos-2-enoyl-CoA -> NADP(+) + hexacosanoyl-CoA in the endoplasmic reticulum membrane. trans-2-enoyl-CoA reductase (n-C26:0CoA) (EC 1.3.1.93), encoded by TSC13 [A0A3F2Y3T6_DEKBR].
- CoA + ATP + laurate <-> lauroyl-CoA + AMP + diphosphate in the endoplasmic reticulum membrane. fatty-acid--CoA ligase (dodecanoate), ER membrane (EC 6.2.1.3), encoded by FAA1 [A0A3F2Y457_DEKBR].
- CoA + ATP + laurate <-> diphosphate + AMP + lauroyl-CoA in the lipid particle. fatty-acid--CoA ligase (dodecanoate), lipid particle (EC 6.2.1.3), encoded by FAA1 [A0A3F2Y457_DEKBR].
- CoA + ATP + myristate <-> diphosphate + AMP + myristoyl-CoA in the lipid particle. fatty-acid--CoA ligase (tetradecanoate), lipid particle (EC 6.2.1.3), encoded by FAA4 [YMR246W] or FAA1 [A0A3F2Y457_DEKBR].
- CoA + ATP + palmitate <-> diphosphate + AMP + palmitoyl-CoA in the lipid particle. fatty-acid--CoA ligase (hexadecanoate), lipid particle (EC 6.2.1.3), encoded by FAA4 [YMR246W] or FAA1 [A0A3F2Y457_DEKBR].
- CoA + ATP + palmitoleate <-> diphosphate + AMP + palmitoleoyl-CoA(4-) in the lipid particle. fatty-acid--CoA ligase (hexadecenoate), lipid particle (EC 6.2.1.3), encoded by FAA4 [YMR246W] or FAA1 [A0A3F2Y457_DEKBR].
- CoA + ATP + stearate <-> diphosphate + AMP + stearoyl-CoA in the lipid particle. fatty-acid--CoA ligase (octadecanoate), lipid particle (EC 6.2.1.3), encoded by FAA4 [YMR246W] or FAA1 [A0A3F2Y457_DEKBR].
- CoA + ATP + oleate <-> diphosphate + AMP + oleoyl-CoA in the lipid particle. fatty-acid--CoA ligase (octadecenoate), lipid particle (EC 6.2.1.3), encoded by FAA4 [YMR246W] or FAA1 [A0A3F2Y457_DEKBR].
- ATP + CoA + arachidate <-> AMP + diphosphate + icosanoyl-CoA in the cell envelope. fatty-acid--CoA ligase (arachidate), cell envelope (EC 6.2.1.3), encoded by FAA3 [YIL009W].
- ATP + CoA + behenate <-> AMP + diphosphate + docosanoyl-CoA in the cell envelope. fatty-acid--CoA ligase (behenate), cell envelope (EC 6.2.1.3), encoded by FAA3 [YIL009W].
- ATP + CoA + lignoceric acid <-> AMP + diphosphate + tetracosanoyl-CoA in the cell envelope. fatty-acid--CoA ligase (lignoceric acid), cell envelope (EC 6.2.1.3), encoded by FAA3 [YIL009W].
- ATP + CoA + cerotic acid <-> AMP + diphosphate + hexacosanoyl-CoA in the cell envelope. fatty-acid--CoA ligase (cerotic acid), cell envelope (EC 6.2.1.3), encoded by FAA3 [YIL009W].
- oxygen + palmitoleoyl-CoA(4-) -> hydrogen peroxide + trans-2,cis-9-hexadecadienoyl-CoA in the peroxisome. acyl-CoA oxidase (palmitoleoyl-CoA) (EC 1.3.3.6), encoded by POX1 [A0A3F2XZM1_DEKBR].
- oleoyl-CoA + oxygen -> hydrogen peroxide + trans-2,cis-9-octadecadienoyl-CoA in the peroxisome. acyl-CoA oxidase (oleoyl-CoA) (EC 1.3.3.6), encoded by POX1 [A0A3F2XZM1_DEKBR].
- CoA + acetoacetyl-CoA -> 2 acetyl-CoA in the peroxisome. acetyl-CoA C-acyltransferase (acetyl-CoA) (EC 2.3.1.16), encoded by POT1 [A0A3F2Y7V7_DEKBR].
- CoA + 3-oxohexanoyl-CoA -> acetyl-CoA + butanoyl-CoA in the peroxisome. acetyl-CoA C-acyltransferase (butanoyl-CoA) (EC 2.3.1.16), encoded by POT1 [A0A3F2Y7V7_DEKBR].
- oxygen + butanoyl-CoA -> hydrogen peroxide + but-2-enoyl-CoA in the peroxisome. acyl-CoA oxidase (butanoyl-CoA) (EC 1.3.3.6), encoded by POX1 [A0A3F2XZM1_DEKBR].
- CoA + 3-oxooctanoyl-CoA -> acetyl-CoA + hexanoyl-CoA in the peroxisome. acetyl-CoA C-acyltransferase (hexanoyl-CoA) (EC 2.3.1.16), encoded by POT1 [A0A3F2Y7V7_DEKBR].
- oxygen + hexanoyl-CoA -> hydrogen peroxide + trans-hex-2-enoyl-CoA in the peroxisome. acyl-CoA oxidase (hexanoyl-CoA) (EC 1.3.3.6), encoded by POX1 [A0A3F2XZM1_DEKBR].
- CoA + 3-oxoicosanoyl-CoA -> acetyl-CoA + stearoyl-CoA in the peroxisome. acetyl-CoA C-acyltransferase (stearoyl-CoA) (EC 2.3.1.16), encoded by POT1 [A0A3F2Y7V7_DEKBR].
- oxygen + stearoyl-CoA -> hydrogen peroxide + trans-octadec-2-enoyl-CoA in the peroxisome. acyl-CoA oxidase (octadecanoyl-CoA) (EC 1.3.3.6), encoded by POX1 [A0A3F2XZM1_DEKBR].
- CoA + 3-oxodocosanoyl-CoA -> acetyl-CoA + icosanoyl-CoA in the peroxisome. acetyl-CoA C-acyltransferase (icosanoyl-CoA) (EC 2.3.1.16), encoded by POT1 [A0A3F2Y7V7_DEKBR].
- oxygen + icosanoyl-CoA -> hydrogen peroxide + trans-icos-2-enoyl-CoA in the peroxisome. acyl-CoA oxidase (icosanoyl-CoA) (EC 1.3.3.6), encoded by POX1 [A0A3F2XZM1_DEKBR].
- CoA + 3-oxotetracosanoyl-CoA -> acetyl-CoA + docosanoyl-CoA in the peroxisome. acetyl-CoA C-acyltransferase (docosanoyl-CoA) (EC 2.3.1.16), encoded by POT1 [A0A3F2Y7V7_DEKBR].
- oxygen + docosanoyl-CoA -> hydrogen peroxide + trans-docos-2-enoyl-CoA in the peroxisome. acyl-CoA oxidase (docosanoyl-CoA) (EC 1.3.3.6), encoded by POX1 [A0A3F2XZM1_DEKBR].
- CoA + 3-oxo-cis-hexadec-9-enoyl-CoA -> acetyl-CoA + cis-tetradec-7-enoyl-CoA in the peroxisome. acetyl-CoA C-acyltransferase (cis-tetradec-7-enoyl-CoA) (EC 2.3.1.16), encoded by POT1 [A0A3F2Y7V7_DEKBR].
- oxygen + cis-tetradec-7-enoyl-CoA -> hydrogen peroxide + trans-2,cis-7-tetradecadienoyl-CoA in the peroxisome. acyl-CoA oxidase (cis-tetradec-7-enoyl-CoA) (EC 1.3.3.6), encoded by POX1 [A0A3F2XZM1_DEKBR].
- CoA + 3-oxo-cis-tetradec-7-enoyl-CoA -> acetyl-CoA + cis-dodec-5-enoyl-CoA in the peroxisome. acetyl-CoA C-acyltransferase (cis-dodec-5-enoyl-CoA) (EC 2.3.1.16), encoded by POT1 [A0A3F2Y7V7_DEKBR].
- oxygen + cis-dodec-5-enoyl-CoA -> hydrogen peroxide + trans-2,cis-5-dodecadienoyl-CoA in the peroxisome. acyl-CoA oxidase (cis-dodec-5-enoyl-CoA) (EC 1.3.3.6), encoded by POX1 [A0A3F2XZM1_DEKBR].
- CoA + 3-oxo-cis-dodec-5-enoyl-CoA -> acetyl-CoA + cis-dec-3-enoyl-CoA in the peroxisome. acetyl-CoA C-acyltransferase (cis-dec-3-enoyl-CoA) (EC 2.3.1.16), encoded by POT1 [A0A3F2Y7V7_DEKBR].
- CoA + 3-oxo-cis-octadec-9-enoyl-CoA -> acetyl-CoA + cis-hexadec-7-enoyl-CoA in the peroxisome. acetyl-CoA C-acyltransferase (cis-hexadec-7-enoyl-CoA) (EC 2.3.1.16), encoded by POT1 [A0A3F2Y7V7_DEKBR].
- oxygen + cis-hexadec-7-enoyl-CoA -> hydrogen peroxide + trans-2,cis-7-hexadecadienoyl-CoA in the peroxisome. acyl-CoA oxidase (cis-hexadec-7-enoyl-CoA) (EC 1.3.3.6), encoded by POX1 [A0A3F2XZM1_DEKBR].
- CoA + 3-oxo-cis-hexadec-7-enoyl-CoA -> acetyl-CoA + cis-tetradec-5-enoyl-CoA in the peroxisome. acetyl-CoA C-acyltransferase (cis-tetradec-5-enoyl-CoA) (EC 2.3.1.16), encoded by POT1 [A0A3F2Y7V7_DEKBR].
- oxygen + cis-tetradec-5-enoyl-CoA -> hydrogen peroxide + trans-2,cis-5-tetradecadienoyl-CoA in the peroxisome. acyl-CoA oxidase (cis-tetradec-5-enoyl-CoA) (EC 1.3.3.6), encoded by POX1 [A0A3F2XZM1_DEKBR].
- CoA + 3-oxo-cis-tetradec-5-enoyl-CoA -> acetyl-CoA + cis-dodec-3-enoyl-CoA in the peroxisome. acetyl-CoA C-acyltransferase (cis-dodec-3-enoyl-CoA) (EC 2.3.1.16), encoded by POT1 [A0A3F2Y7V7_DEKBR].

Subsystem: Fatty acid metabolism